Carbohydrate-active enzymes of one genome, by CAZy family (locus or protein name [GenBank protein]).
Glycoside Hydrolases (GH) in 37 proteins; GlycosylTransferases (GT) in 27 proteins; Polysaccharide Lyases (PL) in 2 proteins; Carbohydrate Esterases (CE) in 6 proteins; Auxiliary Activitys (AA) in 1 proteins; Carbohydrate-Binding Modules (CBM) in 13 proteins

GH1
  ACN6MR_14105 [XQA40403.1]
  ACN6MR_03365 [XQA42073.1]
GH2
  ACN6MR_14610 [XQA40498.1]
  ACN6MR_16795 [XQA40917.1]
GH3
  ACN6MR_02675 [XQA41942.1]
  ACN6MR_02670 [XQA41941.1]
  ACN6MR_00335 (NagZ) [XQA41510.1]
  ACN6MR_16560 [XQA40871.1]
  ACN6MR_06485 [XQA42652.1]
GH4
  ACN6MR_14570 [XQA40490.1]
  ACN6MR_11455 [XQA39885.1]
  ACN6MR_03520 [XQA42102.1]
GH13
  ACN6MR_05655 [XQA42490.1]
  ACN6MR_02090 (TreC) [XQA41848.1]
  ACN6MR_13140 [XQA40213.1]
GH18
  ACN6MR_03430 [XQA42086.1]
GH20
  ACN6MR_16590 [XQA40877.1]
GH23
  ACN6MR_15810 [XQA40729.1]
  ACN6MR_10760 [XQA39752.1]
GH28
  ACN6MR_10475 [XQA39698.1]
GH31
  ACN6MR_17825 [XQA41114.1]
GH39
  ACN6MR_02665 [XQA43365.1]
GH43
  ACN6MR_00775 [XQA41596.1]
  ACN6MR_06255 [XQA42606.1]
GH43+CBM91
  ACN6MR_10470 [XQA39697.1]
  ACN6MR_16130 [XQA40790.1]
GH51
  ACN6MR_00790 [XQA41599.1]
  ACN6MR_04680 [XQA42306.1]
GH73
  ACN6MR_15045 [XQA40581.1]
GH84
  ACN6MR_17280 [XQA41010.1]
GH105
  ACN6MR_10465 [XQA39696.1]
GH127
  ACN6MR_04685 [XQA43378.1]
GH154
  ACN6MR_16870 [XQA40932.1]
GH170
  ACN6MR_02235 [XQA41876.1]
GHnc
  ACN6MR_20245 [XQA43696.1]
GT2
  ACN6MR_12475 [XQA40083.1]
  ACN6MR_13290 [XQA40242.1]
  ACN6MR_15100 [XQA40592.1]
  ACN6MR_02030 [XQA41837.1]
  ACN6MR_15120 [XQA43419.1]
  ACN6MR_10440 [XQA39691.1]
  ACN6MR_15105 [XQA40593.1]
GT4
  ACN6MR_08820 (BshA) [XQA43398.1]
  ACN6MR_14950 [XQA40564.1]
  ACN6MR_15125 [XQA40596.1]
  ACN6MR_14940 [XQA40562.1]
  ACN6MR_10515 [XQA39705.1]
  ACN6MR_15130 [XQA40597.1]
  ACN6MR_14935 [XQA40561.1]
GT28
  ACN6MR_05235 [XQA42408.1]
  ACN6MR_08010 [XQA42949.1]
GT51
  ACN6MR_08770 [XQA43090.1]
  ACN6MR_11180 [XQA39832.1]
  ACN6MR_15570 [XQA40684.1]
  ACN6MR_05560 [XQA42471.1]
GT119
  ACN6MR_21145 (fragment) [XQA43583.1]
  ACN6MR_02560 [XQA41921.1]
  ACN6MR_21140 (fragment) [XQA43582.1]
  ACN6MR_06440 (FtsW) [XQA42643.1]
  ACN6MR_06435 (RodA) [XQA42642.1]
  ACN6MR_07275 (SpovE) [XQA42806.1]
  ACN6MR_07095 (FtsW) [XQA42770.1]
PL1
  ACN6MR_06305 [XQA42616.1]
PL9
  ACN6MR_17695 [XQA41088.1]
CE4
  ACN6MR_11860 [XQA39963.1]
  ACN6MR_19570 (PdaB) [XQA41431.1]
  ACN6MR_07950 [XQA42937.1]
  ACN6MR_03890 (PdaA) [XQA42173.1]
CE9
  ACN6MR_15025 (NagA) [XQA40578.1]
CE12
  ACN6MR_10455 [XQA39694.1]
AA10+CBM5
  ACN6MR_03515 [XQA42101.1]
CBM34+GH13
  ACN6MR_13165 [XQA40218.1]
CBM50
  ACN6MR_08640 [XQA43065.1]
  ACN6MR_04475 [XQA42267.1]
  ACN6MR_10230 (SafA) [XQA39650.1]
  ACN6MR_10370 (SpoviD) [XQA39677.1]
CBM50+CBM50
  ACN6MR_19710 [XQA41452.1]
  ACN6MR_08205 [XQA42984.1]
  ACN6MR_15775 [XQA40723.1]
CBM50+CBM50+CBM50
  ACN6MR_15000 [XQA40574.1]
CBM50+CBM50+GH18
  ACN6MR_18385 [XQA41220.1]

The entry described above is Oceanobacillus kimchii PTI6.